# Lipopolysaccharide biosynthesis - Pectobacterium colocasium
KEGG pathway pcoa00540
Organism: Pectobacterium colocasium (Prokaryotes > Bacteria > Enterobacteria > Pectobacterium)
The steps and any description are KEGG's general ones. This genome's genes are matched to them by orthology.
Only part of this genome's gene assignments is listed here.
Class: Metabolism > Glycan biosynthesis and metabolism

Reactions:
- UDP-3-O-(3-hydroxytetradecanoyl)-D-glucosamine => UDP-2,3-bis(3-hydroxytetradecanoyl)glucosamine. UDP-3-O-(3-hydroxytetradecanoyl)-D-glucosamine + (3R)-3-Hydroxytetradecanoyl-[acyl-carrier protein] <=> UDP-2,3-bis(3-hydroxytetradecanoyl)glucosamine + Acyl-carrier protein (R04550, EC 2.3.1.191). Catalysed by UDP-3-O-[3-hydroxymyristoyl] glucosamine N-acyltransferase: lpxD (PJ912_19340).
- UDP-2,3-bis(3-hydroxytetradecanoyl)glucosamine + Lipid X => Lipid A disaccharide. UDP-2,3-bis(3-hydroxytetradecanoyl)glucosamine + Lipid X <=> UDP + Lipid A disaccharide (R04606, EC 2.4.1.182). Catalysed by lipid-A-disaccharide synthase: lpxB (PJ912_19355).

Other genes on the map:
- PJ912_13830: O-antigen ligase family protein [K02847; EC 2.4.99.26]
- PJ912_13810: glycosyltransferase [K03279; EC 2.4.1.58]
